# Exopolysaccharide biosynthesis - Methylocaldum marinum
KEGG pathway mmai00543
Organism: Methylocaldum marinum (Prokaryotes > Bacteria > other Gammaproteobacteria > Methylocaldum)
Genes are placed on KEGG's reference pathway by orthology. The organism may not use every step.
Class: Metabolism > Glycan biosynthesis and metabolism

Extracellular polysaccharides or exopolysaccharides (EPS) are diverse macromolecules synthesized by microorganisms and secreted into the surrounding environment. Major parts of biofilms for bacterial communities are formed by exopolysaccharides, such as colonic acid, alginate, Psl polysaccharide, poly-N-acetyl-glucosamine and vibrio polysaccharide. Other examples of EPSs include amylovoran and stewartan in plant-pathogenic bacteria, as well as industrially used xanthan.

## Genes
sS8_0398: transferase [K03818; EC 2.3.1.-]
sS8_2309: uncharacterized protein [K16710]
sS8_0395: putative undecaprenyl-phosphate alpha-N-acetylglucosaminyl 1-phosphate transferase [K02851; EC 2.7.8.33, 2.7.8.35]
sS8_5651: putative undecaprenyl-phosphate alpha-N-acetylglucosaminyl 1-phosphate transferase [K02851; EC 2.7.8.33, 2.7.8.35]
sS8_0467: putative membrane protein [K19294]
sS8_0253: serine acetyltransferase [K00640; EC 2.3.1.30]
sS8_3654: serine acetyltransferase [K00640; EC 2.3.1.30]
sS8_5170: hexapeptide repeat-containing transferase [K00640; EC 2.3.1.30]
sS8_5411: serine acetyltransferase [K00640; EC 2.3.1.30]
